Ahnak
Organism: Mus musculus (translated from human by orthology)
Evidence: text mining, prediction, high-throughput screens or automatic expansion of pathway diagrams; not curated as such by hand
Identifier: A0A494BBD5

Text-mined or predicted regulation:
Cdk2 (Cyclin-dependent kinase 2) acts on Ahnak [NetworKIN; PMID 17570479]
Csnk1e acts on Ahnak [NetworKIN; PMID 17570479]
Gsk3b (Glycogen synthase kinase-3 beta) acts on Ahnak [NetworKIN; PMID 17570479]
Mapk8 acts on Ahnak [NetworKIN; PMID 17570479]
Prkacb (cAMP-dependent protein kinase catalytic subunit beta) acts on Ahnak [NetworKIN; PMID 17570479]
Prkcb (Protein kinase C beta type) acts on Ahnak [NetworKIN; PMID 17570479]
Rps6ka3 (Ribosomal protein S6 kinase alpha-3) acts on Ahnak [NetworKIN; PMID 17570479]
Sgk1 (Serine/threonine-protein kinase Sgk1) acts on Ahnak [NetworKIN; PMID 17570479]
Myc (Myc proto-oncogene protein) regulates transcription of Ahnak [HTRIdb, ReMap, DoRothEA confidence D; PMID 18414489]
Transcription factors without a cited paper, each regulates transcription of Ahnak: Arid3a, Atf2, Atf3, Atf7, Bhlhe40, Creb1, Creb3l1, Crem, E2f6, E2f7, Elf1, Elf3, Esr2, Fosl1, Fosl2, Foxa2, Foxm1, Foxp2, Gm28047, Grhl2, Hnf4g, Ikzf1, Irf1, Irf2, Jun, Junb, Jund, Kdm5b, Klf4, Klf5, Klf6, Maf, Maff, Max, Maz, Mbd1, Mbd3, Mnt, Myb, Mycn, Mynn, Neurod1, Nfe2, Nfe2l2, Nfkb1, Nfkb2, Nfya, Nr1h2, Nr2f1, Nr2f2, Nr2f6, Nrf1, Pax5, Pbx2, Pknox1, Prox1, Rara, Rela, Relb, Smad1, Smad3, Snai2, Sox13, Sox6, Sox9, Spib, Srebf2, Srf, Tbp, Tbx21, Tcf12, Tcf7, Tcf7l2, Tead4, Terf1, Tfap4, Tfdp1, Tgif2, Tp53, Tp63, Twist1, Vdr, Yy1, Zbtb33, Zbtb7a, Zfp384, Zhx1, Zkscan1, Znf207, Znf24, Znf639, Znf750 [ReMap, DoRothEA confidence D]; Cebpa, Ctcf, E2f1, E2f4, Epas1, Esr1, Foxp1, Gata2, Sox2, Znf263 [PAZAR, DoRothEA confidence D]; Ebf1, Ep300, Smarcc1, Spi1 [ENCODE-proximal]; Egr1, Ets1, Gata3, Hnf4a, Prdm14, Stat1 [PAZAR, ReMap, DoRothEA confidence B]; Fos [ENCODE-proximal, PAZAR, ReMap, DoRothEA confidence B]; Foxa1 [ENCODE-proximal, PAZAR, DoRothEA confidence D]; Klf1 [HOCOMOCO, ReMap, DoRothEA confidence C]; Mitf [ARACNe-GTEx, PAZAR, DoRothEA confidence D]; Mxi1, Pgr, Rxra, Sp1, Zeb1 [ARACNe-GTEx, ReMap, DoRothEA confidence C]; Nr3c1, Rfx5 [ENCODE-proximal, ReMap, DoRothEA confidence D]; Tfap2c [HOCOMOCO, JASPAR, PAZAR, ReMap, DoRothEA confidence B]